Pathway: Chloroalkane and chloroalkene degradation - Bordetella trematum
KEGG pathway btrm00625
Organism: Bordetella trematum (Prokaryotes > Bacteria > Betaproteobacteria > Bordetella)
The steps and any description are KEGG's general ones. This genome's genes are matched to them by orthology.
Only part of this genome's gene assignments is listed here.
Class: Metabolism > Xenobiotics biodegradation and metabolism

[Reactions]
  Chloroacetaldehyde => Chloroacetic acid. Chloroacetaldehyde + NAD+ + H2O <=> Chloroacetic acid + NADH + H+ (R05286, EC 1.2.1.3). Catalysed by aldehyde dehydrogenase (NAD+): puuC (SAMEA390648701173).
  Chloroacetic acid => Glycolate. Chloroacetic acid + H2O <=> Glycolate + Hydrochloric acid (R05287, EC 3.8.1.2). Catalysed by 2-haloacid dehalogenase: hdl_IVa (SAMEA390648703936).
  trans-3-Chloro-2-propene-1-ol => trans-3-Chloroallyl aldehyde. trans-3-Chloro-2-propene-1-ol + NAD+ <=> trans-3-Chloroallyl aldehyde + NADH + H+ (R05233, EC 1.1.1.1). Catalysed by S-(hydroxymethyl)glutathione dehydrogenase / alcohol dehydrogenase: adhC (SAMEA390648701043); alcohol dehydrogenase, propanol-preferring: adhT_1 (SAMEA390648700955), SAMEA390648701589.
  trans-3-Chloroallyl aldehyde => trans-3-Chloroacrylic acid. trans-3-Chloroallyl aldehyde + H2O <=> trans-3-Chloroacrylic acid + 2 H+ (R05237, EC 1.2.1.3). Catalysed by aldehyde dehydrogenase (NAD+): puuC.
  cis-3-Chloro-2-propene-1-ol => cis-3-Chloroallyl aldehyde. cis-3-Chloro-2-propene-1-ol + NAD+ <=> cis-3-Chloroallyl aldehyde + NADH + H+ (R05234, EC 1.1.1.1). Catalysed by S-(hydroxymethyl)glutathione dehydrogenase / alcohol dehydrogenase: adhC; alcohol dehydrogenase, propanol-preferring: adhT_1, SAMEA390648701589.
  cis-3-Chloroallyl aldehyde => cis-3-Chloroacrylic acid. cis-3-Chloroallyl aldehyde + H2O <=> cis-3-Chloroacrylic acid + 2 H+ (R05238, EC 1.2.1.3). Catalysed by aldehyde dehydrogenase (NAD+): puuC.
